Pathway: Pentose and glucuronate interconversions - Brenneria goodwinii
KEGG pathway bgj00040
Organism: Brenneria goodwinii (Prokaryotes > Bacteria > Enterobacteria > Brenneria)
The steps and any description are KEGG's general ones. This genome's genes are matched to them by orthology.
Only part of this genome's gene assignments is listed here.
Class: Metabolism > Carbohydrate metabolism

## Glucuronate degradation, glucuronate => pyruvate + glyceraldehyde-3P (module M00061, complete in this genome)
1) D-Glucuronate <=> D-Fructuronate (R01482, EC 5.3.1.12). Catalysed by glucuronate isomerase: AWC36_15620.
2) D-Fructuronate <=> D-Mannonate. D-Mannonate + NAD+ <=> D-Fructuronate + NADH + H+ (R02454, EC 1.1.1.57). Catalysed by fructuronate reductase: AWC36_13145, AWC36_14035.
3) D-Mannonate <=> 2-Dehydro-3-deoxy-D-gluconate. D-Mannonate <=> 2-Dehydro-3-deoxy-D-gluconate + H2O (R05606, EC 4.2.1.8). Catalysed by mannonate dehydratase: AWC36_13140; mannonate dehydratase: AWC36_14050, AWC36_14275.
4) 2-Dehydro-3-deoxy-D-gluconate <=> 2-Dehydro-3-deoxy-6-phospho-D-gluconate. ATP + 2-Dehydro-3-deoxy-D-gluconate <=> ADP + 2-Dehydro-3-deoxy-6-phospho-D-gluconate (R01541, EC 2.7.1.45). Catalysed by 2-dehydro-3-deoxygluconokinase: AWC36_10265, AWC36_17775.
5) 2-Dehydro-3-deoxy-6-phospho-D-gluconate <=> Pyruvate + D-Glyceraldehyde 3-phosphate. 2-Dehydro-3-deoxy-6-phospho-D-gluconate <=> D-Glyceraldehyde 3-phosphate + Pyruvate (R05605, EC 4.1.2.14). Catalysed by 2-dehydro-3-deoxyphosphogluconate aldolase / (4S)-4-hydroxy-2-oxoglutarate aldolase: AWC36_08775.

## Galacturonate degradation, bacteria, galacturonate => pyruvate + glyceraldehyde-3P (module M00631, complete in this genome)
1) D-Galacturonate <=> D-Tagaturonate (R01983, EC 5.3.1.12). Catalysed by glucuronate isomerase: AWC36_15620.
2) D-Tagaturonate => D-Altronate. D-Altronate + NAD+ <=> D-Tagaturonate + NADH + H+ (R02555, EC 1.1.1.58). Catalysed by tagaturonate reductase: AWC36_15615.
3) D-Altronate => 2-Dehydro-3-deoxy-D-gluconate. D-Altronate <=> 2-Dehydro-3-deoxy-D-gluconate + H2O (R01540, EC 4.2.1.7). Catalysed by altronate hydrolase: AWC36_15610.
4) 2-Dehydro-3-deoxy-D-gluconate <=> 2-Dehydro-3-deoxy-6-phospho-D-gluconate. Reaction R01541 (AWC36_10265, AWC36_17775), as in step 4 of module M00061.
5) 2-Dehydro-3-deoxy-6-phospho-D-gluconate <=> Pyruvate + D-Glyceraldehyde 3-phosphate. Reaction R05605 (AWC36_08775), as in step 5 of module M00061.

## Further reactions
* UDP-glucose <=> UDP-glucuronate. UDP-glucose + H2O + 2 NAD+ <=> UDP-glucuronate + 2 NADH + 2 H+ (R00286, EC 1.1.1.22). Catalysed by UDPglucose 6-dehydrogenase: AWC36_09720, AWC36_13830.
* D-Xylulose <=> D-Xylulose 5-phosphate. ATP + D-Xylulose <=> ADP + D-Xylulose 5-phosphate (R01639, EC 2.7.1.17). Catalysed by xylulokinase: AWC36_19275.
* D-Glucose 1-phosphate => UDP-glucose. UTP + D-Glucose 1-phosphate <=> Diphosphate + UDP-glucose (R00289, EC 2.7.7.9). Catalysed by UTP--glucose-1-phosphate uridylyltransferase: AWC36_07980, AWC36_11540.
* L-Gulonate <=> D-Fructuronate. L-Gulonate + NAD+ <=> D-Fructuronate + NADH + H+ (R10848, EC 1.1.1.380). Catalysed by L-gulonate 5-dehydrogenase: AWC36_14045.
* 3-Dehydro-L-gulonate <=> (4R,5S)-4,5,6-Trihydroxy-2,3-dioxohexanoate. 3-Dehydro-L-gulonate + NAD+ <=> (4R,5S)-4,5,6-Trihydroxy-2,3-dioxohexanoate + NADH + H+ (R02637, EC 1.1.1.130). Catalysed by 3-dehydro-L-gulonate 2-dehydrogenase: AWC36_17715.
* 3-Dehydro-L-gulonate <=> (4R,5S)-4,5,6-Trihydroxy-2,3-dioxohexanoate. 3-Dehydro-L-gulonate + NADP+ <=> (4R,5S)-4,5,6-Trihydroxy-2,3-dioxohexanoate + NADPH + H+ (R02639, EC 1.1.1.130). Catalysed by 3-dehydro-L-gulonate 2-dehydrogenase: AWC36_17715.
* 3-Dehydro-L-gulonate => 3-Dehydro-L-gulonate 6-phosphate. 3-Dehydro-L-gulonate + ATP <=> 3-Dehydro-L-gulonate 6-phosphate + ADP (R07127, EC 2.7.1.53). Catalysed by L-xylulokinase: AWC36_17735, AWC36_18890.
* 3-Dehydro-L-gulonate 6-phosphate => L-Xylulose 5-phosphate. 3-Dehydro-L-gulonate 6-phosphate + H+ <=> L-Xylulose 5-phosphate + CO2 (R07125, EC 4.1.1.85). Catalysed by 3-dehydro-L-gulonate-6-phosphate decarboxylase: sgbH (AWC36_17740), ulaD (AWC36_20515).
* L-Xylulose <=> L-Xylulose 5-phosphate. ATP + L-Xylulose <=> ADP + L-Xylulose 5-phosphate (R01901, EC 2.7.1.53). Catalysed by L-xylulokinase: AWC36_17735, AWC36_18890.
* L-Xylulose <=> L-Xylulose 1-phosphate. ATP + L-Xylulose <=> ADP + L-Xylulose 1-phosphate (R01902, EC 2.7.1.5). Catalysed by rhamnulokinase: AWC36_21250.
* L-Xylulose 1-phosphate <=> Glycerone phosphate + Glycolaldehyde (R01785, EC 4.1.2.19). Catalysed by rhamnulose-1-phosphate aldolase: AWC36_21240.
* D-Xylonate <=> 2-Dehydro-3-deoxy-D-xylonate. D-Xylonate <=> 2-Dehydro-3-deoxy-D-xylonate + H2O (R02429, EC 4.2.1.82). Catalysed by xylonate dehydratase: AWC36_05710.
* 2-Dehydro-3-deoxy-D-xylonate <=> Pyruvate. 2-Dehydro-3-deoxy-D-xylonate <=> Pyruvate + Glycolaldehyde (R01782, EC 4.1.2.28). Catalysed by 2-dehydro-3-deoxy-D-pentonate aldolase: AWC36_00370, AWC36_05705.
* D-Xylose <=> D-Xylulose (R01432, EC 5.3.1.5). Catalysed by xylose isomerase: AWC36_19280.
* Pectate => 4-(4-Deoxy-alpha-D-gluc-4-enuronosyl)-D-galacturonate. Pectate <=> 4-(4-Deoxy-alpha-D-gluc-4-enuronosyl)-D-galacturonate + Pectate (R02361, EC 4.2.2.9). Catalysed by pectate disaccharide-lyase: AWC36_08305.
* 4-(4-Deoxy-alpha-D-gluc-4-enuronosyl)-D-galacturonate => 5-Dehydro-4-deoxy-D-glucuronate. 4-(4-Deoxy-alpha-D-gluc-4-enuronosyl)-D-galacturonate <=> 2 5-Dehydro-4-deoxy-D-glucuronate (R04382, EC 4.2.2.6). Catalysed by oligogalacturonide lyase: AWC36_08425.
* 5-Dehydro-4-deoxy-D-glucuronate <=> (4S)-4,6-Dihydroxy-2,5-dioxohexanoate (R04383, EC 5.3.1.17). Catalysed by 4-deoxy-L-threo-5-hexosulose-uronate ketol-isomerase: AWC36_08295.
* Digalacturonate => 4-Deoxy-L-threo-hex-4-enopyranuronate. Digalacturonate <=> 4-Deoxy-L-threo-hex-4-enopyranuronate + D-Galacturonate (R13198, EC 4.2.2.6). Catalysed by oligogalacturonide lyase: AWC36_08425.
* 4-Deoxy-L-threo-hex-4-enopyranuronate <=> 5-Dehydro-4-deoxy-D-glucuronate (R13196, EC 4.2.99.25). Catalysed by unsaturated pyranuronate lyase: AWC36_08290.
* 2-Dehydro-3-deoxy-D-gluconate <=> (4S)-4,6-Dihydroxy-2,5-dioxohexanoate. 2-Dehydro-3-deoxy-D-gluconate + NAD+ <=> (4S)-4,6-Dihydroxy-2,5-dioxohexanoate + NADH + H+ (R01542, EC 1.1.1.127). Catalysed by 2-dehydro-3-deoxy-D-gluconate 5-dehydrogenase: AWC36_08300, AWC36_21440.
* D-Ribulose 5-phosphate <=> D-Xylulose 5-phosphate (R01529, EC 5.1.3.1). Catalysed by ribulose-phosphate 3-epimerase: AWC36_20775.
* D-Ribulose <=> D-Ribulose 5-phosphate. ATP + D-Ribulose <=> ADP + D-Ribulose 5-phosphate (R01526, EC 2.7.1.16). Catalysed by L-ribulokinase: AWC36_07720.
* L-Arabinose <=> L-Ribulose (R01761, EC 5.3.1.4). Catalysed by L-arabinose isomerase: AWC36_07725.
* L-Ribulose <=> L-Ribulose 5-phosphate. ATP + L-Ribulose <=> ADP + L-Ribulose 5-phosphate (R02439, EC 2.7.1.16). Catalysed by L-ribulokinase: AWC36_07720.
* L-Ribulose 5-phosphate <=> L-Xylulose 5-phosphate (R03244, EC 5.1.3.22). Catalysed by L-ribulose-5-phosphate 3-epimerase: AWC36_17745, AWC36_20510.
* L-Ribulose 5-phosphate <=> D-Xylulose 5-phosphate (R05850, EC 5.1.3.4). Catalysed by L-ribulose-5-phosphate 4-epimerase: araD (AWC36_06610), araD (AWC36_17750), araD (AWC36_20505).
* D-Arabitol <=> D-Xylulose. D-Arabitol + NAD+ <=> D-Xylulose + NADH + H+ (R05604, EC 1.1.1.11). Catalysed by D-arabinitol 4-dehydrogenase: AWC36_02855.

## Modules complete in this genome
* Glucuronate degradation, glucuronate => pyruvate + glyceraldehyde-3P (M00061)
* Galacturonate degradation, bacteria, galacturonate => pyruvate + glyceraldehyde-3P (M00631)
